Organism: Frederiksenia canicola HPA 21, genome GCF_011455495.1 (Gammaproteobacteria); 12 of 21 orthologous groups of one pathway present.

- SUI1, Translation initiation factor 1 (eIF-1/SUI1) (COG0023): A4G17_RS07705 (WP_123956151.1, 103 aa)
- TufA, Translation elongation factor EF-Tu, a GTPase (COG0050): A4G17_RS03805 (WP_123957622.1, 394 aa)
- PrfA, Protein chain release factor RF1 (COG0216): A4G17_RS04355 (WP_123957511.1, 359 aa)
- Efp, Translation elongation factor P (EF-P)/translation initiation factor 5A (eIF-5A) (COG0231): A4G17_RS08005 (WP_123956094.1, 188 aa)
- Tsf, Translation elongation factor EF-Ts (COG0264): A4G17_RS08830 (WP_123955955.1, 283 aa)
- InfC, Translation initiation factor IF-3 (COG0290): A4G17_RS09485 (WP_123955831.1, 180 aa)
- InfA, Translation initiation factor IF-1 (COG0361): A4G17_RS04790 (WP_005598198.1, 72 aa)
- FusA, Translation elongation factor EF-G, a GTPase (COG0480): A4G17_RS03800 (WP_123957621.1, 700 aa)
- InfB, Translation initiation factor IF-2, a GTPase (COG0532): A4G17_RS08435 (WP_123956025.1, 846 aa)
- PrfB, Protein chain release factor PrfB (COG1186): A4G17_RS09300 (WP_123955866.1, 365 aa)
- SelB, Selenocysteine-specific translation elongation factor SelB (COG3276): A4G17_RS02170 (WP_123957029.1, 615 aa)
- PrfC, Peptide chain release factor RF-3 (COG4108): A4G17_RS04085 (WP_123957461.1, 529 aa)
Not found in this genome: Pth (COG0193), SUI2 (COG1093), GCD2 (COG1184), eRF1 (COG1503), GCD7 (COG1601), TIF6 (COG1976), EFB1 (COG2092), TEF1 (COG5256), GCD11 (COG5257)

Pathway or system: Translation factors.
